One subsystem of AGORA2 Eggerthella lenta 14A, a genome-scale metabolic model of Eggerthella lenta 14A, version 2.01: 4 reactions and 8 genes.

1. Lysine biosynthesis AAA pathway 2/AcetylCoA to Lysine
   N2-Acetyl-L-aminoadipyl-delta-phosphate + Nicotinamide adenine dinucleotide phosphate - reduced -> N2-Acetyl-L-aminoadipate semialdehyde + Nicotinamide adenine dinucleotide phosphate + hydrogenphosphate  (cytosol)
   Genes: Eggerthella_lenta_14A.CDS.1169 or Eggerthella_lenta_14A.CDS.1169_CDS

2. N2-(D-1-carboxylethyl)-L-lysine:NADP+ oxidoreductase (L-lysine-forming)
   Water + Lysopine + Nicotinamide adenine dinucleotide phosphate <-> proton + L-lysine + Nicotinamide adenine dinucleotide phosphate - reduced + Pyruvate  (cytosol)
   Genes: Eggerthella_lenta_14A.CDS.2293_CDS or Eggerthella_lenta_14A.CDS.2293

3. diaminopimelate decarboxylase, EC 4.1.1.20
   meso-2,6-Diaminoheptanedioate + proton -> Carbon dioxide + L-lysine  (cytosol)
   Genes: Eggerthella_lenta_14A.CDS.537_CDS or Eggerthella_lenta_14A.CDS.537 or Eggerthella_lenta_14A.CDS.1479 or Eggerthella_lenta_14A.CDS.1479_CDS

4. L-2-Amino-6-oxopimelate conversion to 2,3,4,5-Tetrahydrodipicolinate (spontaneous)
   L-2-Amino-6-oxopimelate -> Water + proton + 2,3,4,5-Tetrahydrodipicolinate  (cytosol)

Subsystem: Lysine metabolism